Protoheme biosynthesis in Methyloceanibacter caenitepidi

Class: Porphyrin-containing compound metabolism. Proteins placed by automatic annotation (unreviewed entries).

Sub-pathway: protoheme from protoporphyrin-IX
Step 1 of 1: protoporphyrin ferrochelatase (EC 4.98.1.1); coproporphyrin ferrochelatase (EC 4.99.1.9). Genes: hemH (GL4_3139, A0A0A8K6M0)
  heme b + 2 H(+) = protoporphyrin IX + Fe(2+) [RHEA:22584]
  Fe-coproporphyrin III + 2 H(+) = coproporphyrin III + Fe(2+) [RHEA:49572]
